Protein biosynthesis > ribosome biogenesis > large ribosomal subunit (LSU) > LSU processome > pre-60S ribosomal subunit nuclear assembly > assembly factor (NOP4)
Cucumis sativus, MapMan bin assignment (MapMan store resource 536)

Identifier: 17.1.2.2.1.2
Parent bin: Protein biosynthesis > ribosome biogenesis > large ribosomal subunit (LSU) > LSU processome > pre-60S ribosomal subunit nuclear assembly

Genes assigned to this bin (1):
- csav3_7g000160
